# sema3a
Organism: Xenopus tropicalis

Receptors in cell-cell communication lists:
1. cntn2: listed by ConnectomeDB2025; inferred from the human pair; PMID 26633812
2. l1cam: listed by ConnectomeDB2025; inferred from the human pair; PMID 15121181
3. nrp1: listed by ConnectomeDB2025; inferred from the human pair; PMID 10520994, 15721238, 9331348
4. nrp2: listed by ConnectomeDB2025; inferred from the human pair; PMID 21059704
5. plxna1: listed by ConnectomeDB2025; inferred from the human pair; PMID 10520994, 11239433
6. plxna2: listed by ConnectomeDB2025; inferred from the human pair; PMID 11239433, 23104057
7. plxna3: listed by ConnectomeDB2025; inferred from the human pair; PMID 19020035
8. plxna4: listed by ConnectomeDB2025; inferred from the human pair; PMID 15721238, 19020035, 25335892, 26633812, 33503438